One subsystem of EMBL GEMs Porphyromonas bennonis DSM 23058 JCM 16335, a genome-scale metabolic model of Porphyromonas bennonis DSM 23058 JCM 16335: 14 reactions and 10 genes.
The model file names no subsystems; reactions are grouped by the subsystem or pathway that their identifiers have in BiGG, VMH, KEGG or MetaCyc, so a group may be only a fragment of its pathway.

1. 3-deoxy-D-arabino-heptulosonate 7-phosphate synthetase, EC 2.5.1.54
   D-Erythrose 4-phosphate + H2O + Phosphoenolpyruvate -> 2-Dehydro-3-deoxy-D-arabino-heptonate 7-phosphate + Phosphate  (cytosol)
   Genes: WP_018106853.1

2. 3-dehydroquinate synthase, EC 4.2.3.4
   2-Dehydro-3-deoxy-D-arabino-heptonate 7-phosphate -> 3-Dehydroquinate + Phosphate  (cytosol)
   Genes: WP_018106723.1

3. 3-dehydroquinate dehydratase, irreversible, EC 4.2.1.10
   3-Dehydroquinate -> 3-Dehydroshikimate + H2O  (cytosol)
   Genes: WP_018107172.1

4. Shikimate dehydrogenase, EC 1.1.1.282
   3-Dehydroshikimate + H+ + NADPH <-> NADP+ + Shikimate  (cytosol)
   Genes: WP_018107258.1

5. Shikimate kinase, EC 2.7.1.71
   ATP + Shikimate -> ADP + H+ + Shikimate 5-phosphate  (cytosol)
   Genes: WP_018106723.1 or WP_018107514.1

6. 3-phosphoshikimate 1-carboxyvinyltransferase, EC 2.5.1.19
   Phosphoenolpyruvate + Shikimate 5-phosphate <-> 5-O-(1-Carboxyvinyl)-3-phosphoshikimate + Phosphate  (cytosol)
   Genes: WP_018106573.1

7. Chorismate synthase, EC 4.2.3.5
   5-O-(1-Carboxyvinyl)-3-phosphoshikimate -> Chorismate + Phosphate  (cytosol)
   Genes: WP_018107151.1

8. Chorismate mutase, EC 5.4.99.5
   Chorismate -> Prephenate  (cytosol)
   Genes: WP_018106853.1

9. Prephenate dehydratase, EC 4.2.1.91
   H+ + Prephenate -> CO2 + H2O + Phenylpyruvate  (cytosol)

10. Phenylalanine transaminase, EC 2.6.1.9
   2-Oxoglutarate + L-Phenylalanine <-> L-Glutamate + Phenylpyruvate  (cytosol)
   Genes: WP_018107092.1 or WP_018107724.1

11. Tyrosine transaminase, EC 2.6.1.1, 2.6.1.5, 2.6.1.57
   2-Oxoglutarate + L-Tyrosine <-> 3-(4-Hydroxyphenyl)pyruvate + L-Glutamate  (cytosol)
   Genes: WP_018107092.1 or WP_018107724.1

12. Indole 3 pyruvate decarboxylase, EC 4.1.1.74
   H+ + Indolepyruvate <-> CO2 + Indole 3 acetaldehyde  (cytosol)

13. Indolepyruvate ferredoxin oxidoreductase
   CoA + Indolepyruvate + Ferredoxin (oxidized form 4:2) <-> CO2 + H+ + Ferredoxin (reduced form 4:2) + S-2-(indol-3-yl)acetyl-CoA  (cytosol)

14. Tryptophan synthase (indole), EC 4.2.1.20
   Indole + L-Serine -> H2O + L-Tryptophan  (cytosol)
   Genes: WP_018107740.1

Genes: WP_018106853.1, WP_018107151.1, WP_018106723.1, WP_018107172.1, WP_018107092.1, WP_018107724.1, WP_018106573.1, WP_018107258.1, WP_018107514.1, WP_018107740.1

Subsystem: Tyrosine, Tryptophan, and Phenylalanine Metabolism